# Histidine metabolism - eko
KEGG pathway eko00340
Organism: eko
Projected from a reference pathway through KEGG orthologs, so not all of it need apply to this organism.
Class: Metabolism > Amino acid metabolism

[Histidine biosynthesis, PRPP => histidine (module M00026, complete in this genome)]
1. 5-Phospho-alpha-D-ribose 1-diphosphate <=> 1-(5-Phospho-D-ribosyl)-ATP. 1-(5-Phospho-D-ribosyl)-ATP + Diphosphate <=> ATP + 5-Phospho-alpha-D-ribose 1-diphosphate (R01071, EC 2.4.2.17). Catalysed by ATP phosphoribosyltransferase: EKO11_1775.
2. 1-(5-Phospho-D-ribosyl)-ATP => Phosphoribosyl-AMP. 1-(5-Phospho-D-ribosyl)-ATP + H2O <=> Phosphoribosyl-AMP + Diphosphate (R04035, EC 3.6.1.31). Catalysed by phosphoribosyl-AMP cyclohydrolase / phosphoribosyl-ATP pyrophosphohydrolase: EKO11_1768.
3. Phosphoribosyl-AMP => 5-(5-Phospho-D-ribosylaminoformimino)-1-(5-phosphoribosyl)-imidazole-4-carboxamide. Phosphoribosyl-AMP + H2O <=> 5-(5-Phospho-D-ribosylaminoformimino)-1-(5-phosphoribosyl)-imidazole-4-carboxamide (R04037, EC 3.5.4.19). Catalysed by phosphoribosyl-AMP cyclohydrolase / phosphoribosyl-ATP pyrophosphohydrolase: EKO11_1768.
4. 5-(5-Phospho-D-ribosylaminoformimino)-1-(5-phosphoribosyl)-imidazole-4-carboxamide <=> N-(5'-Phospho-D-1'-ribulosylformimino)-5-amino-1-(5''-phospho-D-ribosyl)-4-imidazolecarboxamide (R04640, EC 5.3.1.16). Catalysed by phosphoribosylformimino-5-aminoimidazole carboxamide ribotide isomerase: EKO11_1770.
5. N-(5'-Phospho-D-1'-ribulosylformimino)-5-amino-1-(5''-phospho-D-ribosyl)-4-imidazolecarboxamide => D-erythro-1-(Imidazol-4-yl)glycerol 3-phosphate. N-(5'-Phospho-D-1'-ribulosylformimino)-5-amino-1-(5''-phospho-D-ribosyl)-4-imidazolecarboxamide + L-Glutamine <=> D-erythro-1-(Imidazol-4-yl)glycerol 3-phosphate + 1-(5'-Phosphoribosyl)-5-amino-4-imidazolecarboxamide + L-Glutamate (R04558, EC 4.3.2.10). Catalysed by imidazole glycerol-phosphate synthase subunit HisF: EKO11_1769; imidazole glycerol-phosphate synthase subunit HisH: EKO11_1771.
6. D-erythro-1-(Imidazol-4-yl)glycerol 3-phosphate => 3-(Imidazol-4-yl)-2-oxopropyl phosphate. D-erythro-1-(Imidazol-4-yl)glycerol 3-phosphate <=> 3-(Imidazol-4-yl)-2-oxopropyl phosphate + H2O (R03457, EC 4.2.1.19). Catalysed by imidazoleglycerol-phosphate dehydratase / histidinol-phosphatase: EKO11_1772.
7. 3-(Imidazol-4-yl)-2-oxopropyl phosphate <=> L-Histidinol phosphate. L-Histidinol phosphate + 2-Oxoglutarate <=> 3-(Imidazol-4-yl)-2-oxopropyl phosphate + L-Glutamate (R03243, EC 2.6.1.9). Catalysed by histidinol-phosphate aminotransferase: EKO11_1773.
8. L-Histidinol phosphate => L-Histidinol. L-Histidinol phosphate + H2O <=> L-Histidinol + Orthophosphate (R03013, EC 3.1.3.15). Catalysed by imidazoleglycerol-phosphate dehydratase / histidinol-phosphatase: EKO11_1772.
9. L-Histidinol => L-Histidinal. L-Histidinol + NAD+ <=> L-Histidinal + NADH + H+ (R03012, EC 1.1.1.23). Catalysed by histidinol dehydrogenase: EKO11_1774.
10. L-Histidinal => L-Histidine. L-Histidinal + H2O + NAD+ <=> L-Histidine + NADH + H+ (R01163, EC 1.1.1.23). Catalysed by histidinol dehydrogenase: EKO11_1774.

[Modules complete in this genome]
Histidine biosynthesis, PRPP => histidine (M00026)
